L-arabinose degradation via L-ribulose in Motilibacter peucedani

Class: Carbohydrate degradation. Proteins placed by automatic annotation (unreviewed entries).

Sub-pathway: D-xylulose 5-phosphate from L-arabinose (bacterial route)
Step 1 of 3: L-arabinose isomerase (EC 5.3.1.4). Genes: araA (CLV35_2105, A0A420XQP0)
  beta-L-arabinopyranose = L-ribulose [RHEA:14821]
Step 2 of 3: ribulokinase (EC 2.7.1.16). Genes: araB (CLV35_2107, A0A420XQS8)
  L-ribulose + ATP = L-ribulose 5-phosphate + ADP + H(+) [RHEA:22072]
  D-ribulose + ATP = D-ribulose 5-phosphate + ADP + H(+) [RHEA:17601]
